Pathway: Ribosome biogenesis in eukaryotes - Thauera aromatica
KEGG pathway tak03008
Organism: Thauera aromatica (Prokaryotes > Bacteria > Betaproteobacteria > Thauera)
Projected from a reference pathway through KEGG orthologs, so not all of it need apply to this organism.
Only part of this genome's gene assignments is listed here.
Class: Genetic Information Processing > Translation

## Genes
  Tharo_2607: serine/threonine protein kinase [K07178; EC 2.7.11.1]
  Tharo_1458: oligoribonuclease [K13288; EC 3.1.-.-]
